Carbohydrate metabolism > nucleotide sugar biosynthesis > UDP-N-acetylglucosamine biosynthesis > de novo biosynthesis
Actinidia chinensis, MapMan bin assignment (PLAZA 5.0)

Identifier: 3.13.9.1
Parent bin: Carbohydrate metabolism > nucleotide sugar biosynthesis > UDP-N-acetylglucosamine biosynthesis
Child terms with annotated genes: Carbohydrate metabolism > nucleotide sugar biosynthesis > UDP-N-acetylglucosamine biosynthesis > de novo biosynthesis > glutamine:fructose-6-phosphate amidotransferase (2); Carbohydrate metabolism > nucleotide sugar biosynthesis > UDP-N-acetylglucosamine biosynthesis > de novo biosynthesis > N-acetylglucosamine-phosphate mutase (2); Carbohydrate metabolism > nucleotide sugar biosynthesis > UDP-N-acetylglucosamine biosynthesis > de novo biosynthesis > UDP-N-acetylglucosamine pyrophosphorylase (1)

Carbohydrate metabolism > nucleotide sugar biosynthesis > UDP-N-acetylglucosamine biosynthesis > de novo biosynthesis > glutamine:fructose-6-phosphate amidotransferase (2):
- Actinidia08353
- Actinidia19423

Carbohydrate metabolism > nucleotide sugar biosynthesis > UDP-N-acetylglucosamine biosynthesis > de novo biosynthesis > N-acetylglucosamine-phosphate mutase (2):
- Actinidia03393
- Actinidia25945

Carbohydrate metabolism > nucleotide sugar biosynthesis > UDP-N-acetylglucosamine biosynthesis > de novo biosynthesis > UDP-N-acetylglucosamine pyrophosphorylase (1):
Actinidia22422
